RNA processing > organelle machinery > pre-mRNA splicing > plastidial RNA splicing > group-II intron splicing > CRS2-CAF splicing factor complexes
Vaccinium macrocarpon, MapMan bin assignment (PLAZA 5.0)

Identifier: 16.11.4.1.1.9
Parent bin: RNA processing > organelle machinery > pre-mRNA splicing > plastidial RNA splicing > group-II intron splicing
Child terms with annotated genes: RNA processing > organelle machinery > pre-mRNA splicing > plastidial RNA splicing > group-II intron splicing > CRS2-CAF splicing factor complexes > component CRS2 (1)

RNA processing > organelle machinery > pre-mRNA splicing > plastidial RNA splicing > group-II intron splicing > CRS2-CAF splicing factor complexes > component CRS2 (1):
vmacro05539
